Male infertility
Pan troglodytes pathway, WikiPathways WP4673
This pathway was inferred from Homo sapiens pathway WP4673.gpml (WP4673_r142471) with a 95.0% conversion rate.
Classified as: sperm; disease pathway; male infertility

Pathway(s) of genes involved in male infertility. The list of genes is derived from Krausz *et al.* and can be sorted in general (common) cell function, endocrine function and specific spermatogenic function.

Interactions:
- (DAZ3, DAZ1, DAZ4, DAZ2) binds interacts with different proteins that conctrol the translation of mRNAs of spermatogenesis associated proteins (PMID 30054974)
- DAZL -> DAZL (transcription/translation) (inhibited by Gentamicin, Amoxicillin; PMID 29925282)
- DAZL modifies DDX4 (PMID 16278232)
- DAZL binds PRM2 (PMID 16278232)
- DDX4 -> DDX4 (transcription/translation) (requires DAZL)
- PRM2 -> PRM2 (transcription/translation) (requires DAZL)
- PRM1 -> PRM1 (transcription/translation) (stimulated by YBX2; PMID 10100484)
- PRM1 binds DNA
- H2BW1 (H2BW4) binds DNA
- PRM2 -> PRM2 (transcription/translation) (stimulated by YBX2; PMID 10100484)
- PRM2 binds DNA
- HIST1H4A (H4C12) + Butyryl-CoA modifies HIST1H4A (H4C12) + Coenzyme A (catalysed by CREBBP, EP300; PMID 17267393)
- PRM3 binds DNA
- CCNA1 -> CCNA1 (transcription/translation) (stimulated by BRDT; PMID 22922464)
- BRDT binds HIST1H4A (H4C12) (stimulated by HIST1H4A (H4C12); this step inhibits Sperm specific gene expression; PMID 27105113)
- BRDT binds CCNT1:CCNK:CDK9:CCNT2 complex (this step stimulates Sperm specific gene expression; PMID 22922464)
- SEMG1 binds SEMG1:CLU:LTF:EPPIN complex (PMID 21936831)
- PRMT6 inhibits THBS1 (PMID 19509293)
- PRMT6 stimulates MMP2 (PMID 23380452)
- PRMT6 stimulates MMP9 (PMID 23380452)
- H3-4 modifies H3-4 (catalysed by PRMT6; PMID 16600869)
- HIST1H4A (H4C12) modifies HIST1H4A (H4C12) (catalysed by PRMT6; PMID 23380452)
- HMGA1 (LOC741112) modifies HMGA1 (LOC741112) (catalysed by PRMT6; PMID 23380452)
- POLB modifies POLB (catalysed by PRMT6; PMID 16600869)
- DNA synapsed chromosome axis (HORMAD1:HORMAD2 complex) leads to DNA synapsed chromosome axis (catalysed by TRIP13; PMID 19851446)
- DNA synapsed chromosome axis (HORMAD1:HORMAD2 complex) leads to HORMAD1 (catalysed by TRIP13; PMID 19851446)
- DNA synapsed chromosome axis (HORMAD1:HORMAD2 complex) leads to HORMAD2 (catalysed by TRIP13; PMID 19851446)
- MOV10L1 modifies piRNA precursor (PMID 25762440)
- piRNA precursor leads to piRNA
- piRNA leads to PIWIL; piRNA
- PIWIL; piRNA inhibits retrotransposons (PMID 29286006, 15817569)
- PIWIL1 modifies piRNA (PMID 29286006, 14615802)
- PIWIL2 modifies piRNA (PMID 29286006, 14615802)
- PIWIL3 modifies piRNA (PMID 29286006, 14615802)
- CTCFL -> CTCFL (transcription/translation) (stimulated by PRDM9; PMID 29072575)
- PIWIL4 modifies piRNA (PMID 29286006, 14615802)
- PRDM9 binds SPO11 (PMID 29072575, 16838012)
- PRDM9 binds CXXC1 (PMID 29072575)
- PRDM9 binds PRDM9 (PMID 29072575)
- CXXC1 binds IHO1 (PMID 28527011)
- IHO1 leads to HORMAD1 (PMID 28527011)
- HORMAD1 leads to IHO1 (PMID 28527011)
- VCX (LOC100610512) -> VCX (LOC100610512) (transcription/translation) (stimulated by PRDM9; PMID 29072575)
- NANOS1 -> NANOS1 (transcription/translation) (requires DND1; PMID 28870987)
- NANOS1 binds DDX20 (PMID 21800163)
- PUM2 binds DDX20 (PMID 21800163)

Also drawn, without a connecting line: BRDT; AR; ABCB1; NFE2L2; DAZL; ESR1; ABLIM1; NOS1; EPPIN; ESR2; AHR; NOS2; H2BW1 (H2BW4); INSR; PDCD6; NOS3; HORMAD1; MSMB; APOB; NQO1; HORMAD2; SRD5A2; ARNTL (BMAL1); OR2W3; MOV10L1; ATM; PACRG; NANOS1; BCL2; PARP1; PIWIL1; BHMT2; PEMT; PIWIL2; BRCA2; PEX10; PIWIL3; CAT; PMS2; PIWIL4; CDC42BPA; POLG; PRDM9; CHD2; PON1; PRM1; CLOCK; PON2; PRM2; CRISP2 (CRISP3); PSAT1; PRMT6; CYP1A1; RAG1; REC8; CYP17A1; RFC1; SEPTIN12; CYP26B1; RGS9; SPATA17; ERCC1; SHMT1; SPO11; ERCC2; SIRPA; STRA8; EPSTI1; SIRPG; TEX15; ETV5; SLC16A7; TSSK4; FAS; SLC46A1; TSSK6; FASLG; SOD2; UBE2B; FOLH1 (LOC451475); SOD3; YBX2; GNAO1; SOX5; GPX1; TAS2R38; PATR-DRA; TCN2; KLK2; TMEM132E; LIG4; TNF; LRWD1; UBD; MAS1L; UBR2; MDM2; USP26; MLH1; USP8; MLH3; XPC; MSH4; XRCC2; MSH5; XRCC3; MTHFD1; XRCC4; MTHFR; XRCC5; MTR; KDM3A; MTRR; LOC203413

Genes and proteins (145): SEPTIN12, ABCB1, ABLIM1, AHR, PDCD6, APOB, AR, BMAL1, ATM, BCL2, BHMT2, BRCA2, CAT, CDC42BPA, CHD2, CLOCK, CRISP3, CYP17A1, CYP1A1, CYP26B1, DAZL, EPPIN, EPSTI1, ERCC1, ERCC2, ESR1, ESR2, ETV5, FAS, FASLG, LOC451475, GNAO1, GPX1, H2BW4, PATR-DRA, HORMAD1, HORMAD2, INSR, KLK2, LIG4, LRWD1, MAS1L, MDM2, MLH1, MLH3, MOV10L1, MSH4, MSH5, MSMB, MTHFD1, MTHFR, MTR, MTRR, NANOS1, NFE2L2, NOS1, NOS2, NOS3, NQO1, OR2W3, PACRG, PARP1, PEMT, PEX10, PIWIL1, PIWIL2, PIWIL3, PIWIL4, PMS2, POLG, PON1, PON2, PRDM9, PRM1, PRM2, PRMT6, PSAT1, RAG1, REC8, RFC1, RGS9, SHMT1, SIRPA, SIRPG, SLC16A7, SOD2, SOD3, SOX5, SPATA17, SPO11, SRD5A2, STRA8, TAS2R38, TCN2, TEX15, TMEM132E, TNF, TSSK4, TSSK6, UBD, UBE2B, UBR2, USP26, USP8, XPC, XRCC2, XRCC3, XRCC4, XRCC5, YBX2, POLB, SLC46A1, PRM3, DND1, DAZ3, MMP2, CREBBP, KDM3A, CCNT1, CCNK, DAZ1, CDK9, DDX4, H4C12, PUM2, SEMG1, DAZ4, LOC100610512, IHO1, CCNT2, CCNA1, CTCFL, DAZ2, AGO2, CLU, THBS1, LTF, CXXC1, H3-4, DDX20, TRIP13, EP300, LOC741112, BRDT, MMP9

Metabolites: Coenzyme A (HMDB0001423), Amoxicillin (HMDB0015193), Butyryl-CoA (CHEBI:15517), Gentamicin (CHEBI:17833)

Diagram labels: Pathways of genes involved in specific spermatogenic function; common cell function; Specific spermatogenic function; Endocrine function; DAZL; BRDT; H2BFWT a sperm cell specific histone; 1. Butyrylation of H4 by EP300 or CREBBP 2. Stimulates binding of butyrylated H4 to BRDT 3. Compelex of H4(Bu) and BRDT inhibits sperm cell development specific genes; PRM1-3 sperm specific histone like proteins; PRMT6; EPPIN; P-TEFb complex; HORMAD1 and HORMAD2; MOV10L1 binds piRNA precursors, unwinds them for further processing; REC8; PIWIL 1-4; PRDM9; NANOS1; microRNP 15S particle RNA-Induced Silencing Complex
Notes on components:
- SLC46A1: also known as PCFT1
- LOC203413: Locus without annotation yet
- KDM3A: Alternative name JMJD1A, in the article faulty as JMJDIA
- DDX4: MVH (mouse vasa homolog) - human VASA gene - DDX4 gene symbol
References:
- El-Andaloussi N et al. (2006) Arginine methylation regulates DNA polymerase beta. Mol Cell. PMID 16600869
- Yan KS et al. (2003) Structure and conserved RNA binding of the PAZ domain. Nature. PMID 14615802
- Gaucher J et al. (2012) Bromodomain-dependent stage-specific male genomeprogramming by Brdt. EMBO J. PMID 22922464
- Wojtasz L et al. (2009) Mouse HORMAD1 and HORMAD2, two conserved meiotic chromosomal proteins, are depleted from synapsed chromosome axes with the help of TRIP13 AAA-ATPase. PLoS Genet. PMID 19851446
- Tekur S et al. (1999) Contrin, the human homologue of a germ-cell Y-box-binding protein: cloning, expression, and chromosomal localization. J Androl. PMID 10100484
- O'Rand MG et al. (2011) Functional studies of eppin. Biochem Soc Trans. PMID 21936831
- Neale MJ et al. (2006) Clarifying the mechanics of DNA strand exchange in meiotic recombination. Nature. PMID 16838012
- Paasch U et al. (2011) Identification of increased amounts of eppin protein complex components in sperm cells of diabetic and obese individuals by difference gel electrophoresis. Mol Cell Proteomics. PMID 21525168
- Kalmykova AI et al. (2005) Argonaute protein PIWI controls mobilization of retrotransposons in the Drosophila male germline. Nucleic Acids Res. PMID 15817569
- Giebler M et al. (2018) AlteredPIWI-LIKE 1andPIWI-LIKE 2mRNA expression in ejaculated spermatozoa of men with impaired sperm characteristics. Asian J Androl. PMID 29286006
- Karaman M et al. (2018) Amoxicillin and gentamicin antibiotics treatment adversely influence the fertility and morphology through decreasing the Dazl gene expression level and increasing the oxidative stress. Arch Physiol Biochem. PMID 29925282
- Goudarzi A et al. (2016) Dynamic Competing Histone H4 K5K8 Acetylation and Butyrylation Are Hallmarks of Highly Active Gene Promoters. Mol Cell. PMID 27105113
- Altemose N et al. (2017) A map of human PRDM9 binding provides evidence for novel behaviors of PRDM9 and other zinc-finger proteins in meiosis. Elife. PMID 29072575
- Chen Y et al. (2007) Lysine propionylation and butyrylation are novel post-translational modifications in histones. Mol Cell Proteomics. PMID 17267393
- Kim NH et al. (2013) PRMT6 overexpression upregulates TSP-1 and downregulates MMPs: its implication in motility and invasion. Biochem Biophys Res Commun. PMID 23380452
- Vourekas A et al. (2015) The RNA helicase MOV10L1 binds piRNA precursors to initiate piRNA processing. Genes Dev. PMID 25762440
- Reynolds N et al. (2005) Dazl binds in vivo to specific transcripts and can regulate the pre-meiotic translation of Mvh in germ cells. Hum Mol Genet. PMID 16278232
- Krausz C et al. (2015) Genetics of male infertility: from research to clinic. Reproduction. PMID 26447148
- Hashemi MS et al. (2018) Among seven testis-specific molecular markers, SPEM1 appears to have a significant clinical value for prediction of sperm retrieval in azoospermic men. Andrology. PMID 30054974
- Ginter-Matuszewska B et al. (2011) NANOS1 and PUMILIO2 bind microRNA biogenesis factor GEMIN3, within chromatoid body in human germ cells. Histochem Cell Biol. PMID 21800163
- Michaud-Levesque J et al. (2009) Thrombospondin-1 is a transcriptional repression target of PRMT6. J Biol Chem. PMID 19509293
- Imai Y et al. (2017) The PRDM9 KRAB domain is required for meiosis and involved in protein interactions. Chromosoma. PMID 28527011
- Aguero T et al. (2017) Maternal Dead-end 1 promotes translation ofnanos1by binding the eIF3 complex. Development. PMID 28870987